Base excision repair - Wolbachia sp. wRi
KEGG pathway wri03410
Organism: Wolbachia sp. wRi (Prokaryotes > Bacteria > Alphaproteobacteria > Wolbachia)
Projected from a reference pathway through KEGG orthologs, so not all of it need apply to this organism.
Class: Genetic Information Processing > Replication and repair

## Genes
- xth (WRi_009500): exodeoxyribonuclease III [K01142; EC 3.1.11.2]
- ligA (WRi_006200): DNA ligase [K01972; EC 6.5.1.2]
- mpg (WRi_012850): 3-methyladenine DNA glycosylase [K03652; EC 3.2.2.21]
- recJ (WRi_004620): single-stranded-DNA-specific exonuclease [K07462; EC 3.1.-.-]
- mutM (WRi_011330): formamidopyrimidine-DNA glycosylase [K10563; EC 3.2.2.23, 4.2.99.18]
- nth (WRi_006310): endonuclease III [K10773; EC 3.2.2.-, 4.2.99.18]
- WRi_000900: uracil-DNA glycosylase-like protein [K21929; EC 3.2.2.27]
